Valine, leucine and isoleucine biosynthesis in Photobacterium phosphoreum
Subsystem of Photobacterium_phosphoreum_MAG_03_testmultiplegenomes (TheMEMOLab/SalmonMicrobialGenomeAtlas_SMGA), a genome-scale metabolic model of Photobacterium phosphoreum. It holds 11 reactions and 16 genes.
The model file names no subsystems; reactions are grouped by the subsystem or pathway that their identifiers have in BiGG, VMH, KEGG or MetaCyc, so a group may be only a fragment of its pathway.

1. 2R 3S 3 methylmalate NAD plus oxidoreductase (R_rxn00735), EC 1.1.1.85
   CO2 + NADH + 2-Oxobutanoate <=> NAD+ + D-erythro-3-Methylmalate  (cytosol)
   Genes: Photobacterium_phosphoreum_MAG_03__testmultiplegenomes.RAST.CDS.3947

2. L Valine pyruvate aminotransferase (R_rxn00904), EC 2.6.1.66
   Pyruvate + L-Valine <=> L-Alanine + 3-Methyl-2-oxobutanoate  (cytosol)
   Genes: Photobacterium_phosphoreum_MAG_03__testmultiplegenomes.RAST.CDS.251 or Photobacterium_phosphoreum_MAG_03__testmultiplegenomes.RAST.CDS.498 or Photobacterium_phosphoreum_MAG_03__testmultiplegenomes.RAST.CDS.1874

3. acetyl CoA 3 methyl 2 oxobutanoate C acetyltransferase thioester hydrolysing carboxymethyl forming (R_rxn00902), EC 2.3.3.13, 4.1.3.12
   H2O + Acetyl-CoA + 3-Methyl-2-oxobutanoate => H+ + CoA + 3-Carboxy-3-hydroxy-4-methylpentanoate  (cytosol)
   Genes: Photobacterium_phosphoreum_MAG_03__testmultiplegenomes.RAST.CDS.3946

4. 2 Isopropylmalate hydro lyase (R_rxn02789), EC 4.2.1.33
   3-Carboxy-3-hydroxy-4-methylpentanoate <=> H2O + 2-Isopropylmaleate  (cytosol)
   Genes: Photobacterium_phosphoreum_MAG_03__testmultiplegenomes.RAST.CDS.3949 or (Photobacterium_phosphoreum_MAG_03__testmultiplegenomes.RAST.CDS.3949 and Photobacterium_phosphoreum_MAG_03__testmultiplegenomes.RAST.CDS.3948) or Photobacterium_phosphoreum_MAG_03__testmultiplegenomes.RAST.CDS.3948

5. 3 Isopropylmalate hydro lyase (R_rxn02811), EC 4.2.1.33
   3-Carboxy-2-hydroxy-4-methylpentanoate <=> H2O + 2-Isopropylmaleate  (cytosol)
   Genes: Photobacterium_phosphoreum_MAG_03__testmultiplegenomes.RAST.CDS.3949 or (Photobacterium_phosphoreum_MAG_03__testmultiplegenomes.RAST.CDS.3948 and Photobacterium_phosphoreum_MAG_03__testmultiplegenomes.RAST.CDS.3949) or Photobacterium_phosphoreum_MAG_03__testmultiplegenomes.RAST.CDS.3948

6. 3 Isopropylmalate NAD plus oxidoreductase (R_rxn03062), EC 1.1.1.85
   NAD+ + 3-Carboxy-2-hydroxy-4-methylpentanoate <=> H+ + NADH + 3-Carboxy-4-methyl-2-oxopentanoate  (cytosol)
   Genes: Photobacterium_phosphoreum_MAG_03__testmultiplegenomes.RAST.CDS.3947

7. R01652 (R_rxn01208)
   H+ + 3-Carboxy-4-methyl-2-oxopentanoate => CO2 + 4-Methyl-2-oxopentanoate  (cytosol)
   Genes: unknown gene

8. 2 3 Dihydroxy 3 methylbutanoate NADP plus oxidoreductase isomerizing (R_rxn03068), EC 1.1.1.86
   NADP+ + (R)-2,3-Dihydroxy-3-methylbutanoate <=> H+ + NADPH + 2-Oxo-3-hydroxyisovalerate  (cytosol)
   Genes: Photobacterium_phosphoreum_MAG_03__testmultiplegenomes.RAST.CDS.775

9. 2 3 Dihydroxy 3 methylpentanoate NADP plus oxidoreductase isomerizing (R_rxn03435), EC 1.1.1.86
   NADP+ + (R)-2,3-Dihydroxy-3-methylpentanoate <=> H+ + NADPH + (R)-3-Hydroxy-3-methyl-2-oxopentanoate  (cytosol)
   Genes: Photobacterium_phosphoreum_MAG_03__testmultiplegenomes.RAST.CDS.775

10. 2 3 Dihydroxy 3 methylpentanoate hydro lyase (R_rxn03437), EC 4.2.1.9
   (R)-2,3-Dihydroxy-3-methylpentanoate => H2O + (S)-3-Methyl-2-oxopentanoate  (cytosol)
   Genes: Photobacterium_phosphoreum_MAG_03__testmultiplegenomes.RAST.CDS.81 or Photobacterium_phosphoreum_MAG_03__testmultiplegenomes.RAST.CDS.1910 or Photobacterium_phosphoreum_MAG_03__testmultiplegenomes.RAST.CDS.427

11. pyruvate 2 oxobutanoate acetaldehydetransferase decarboxylating (R_rxn08043), EC 2.2.1.6
   H+ + Pyruvate + 2-Oxobutanoate => CO2 + (S)-2-Aceto-2-hydroxybutanoate  (cytosol)
   Genes: Photobacterium_phosphoreum_MAG_03__testmultiplegenomes.RAST.CDS.4203 or (Photobacterium_phosphoreum_MAG_03__testmultiplegenomes.RAST.CDS.1913 or Photobacterium_phosphoreum_MAG_03__testmultiplegenomes.RAST.CDS.3942) or (Photobacterium_phosphoreum_MAG_03__testmultiplegenomes.RAST.CDS.3941 or Photobacterium_phosphoreum_MAG_03__testmultiplegenomes.RAST.CDS.1912)

Genes: Photobacterium_phosphoreum_MAG_03__testmultiplegenomes.RAST.CDS.3947, Photobacterium_phosphoreum_MAG_03__testmultiplegenomes.RAST.CDS.3946, Photobacterium_phosphoreum_MAG_03__testmultiplegenomes.RAST.CDS.251, Photobacterium_phosphoreum_MAG_03__testmultiplegenomes.RAST.CDS.498, Photobacterium_phosphoreum_MAG_03__testmultiplegenomes.RAST.CDS.1874, Photobacterium_phosphoreum_MAG_03__testmultiplegenomes.RAST.CDS.3949, Photobacterium_phosphoreum_MAG_03__testmultiplegenomes.RAST.CDS.3948, Photobacterium_phosphoreum_MAG_03__testmultiplegenomes.RAST.CDS.775, Photobacterium_phosphoreum_MAG_03__testmultiplegenomes.RAST.CDS.81, Photobacterium_phosphoreum_MAG_03__testmultiplegenomes.RAST.CDS.1910, Photobacterium_phosphoreum_MAG_03__testmultiplegenomes.RAST.CDS.427, Photobacterium_phosphoreum_MAG_03__testmultiplegenomes.RAST.CDS.4203, Photobacterium_phosphoreum_MAG_03__testmultiplegenomes.RAST.CDS.1913, Photobacterium_phosphoreum_MAG_03__testmultiplegenomes.RAST.CDS.3942, Photobacterium_phosphoreum_MAG_03__testmultiplegenomes.RAST.CDS.3941, Photobacterium_phosphoreum_MAG_03__testmultiplegenomes.RAST.CDS.1912